Clusters of the STRING functional association network
Organism: Bacillus anthracis str. 'Ames Ancestor'

Mixed, incl. Glycine transporter, and dUMP metabolic process: GBAA_RS05550, GBAA_RS05555, GBAA_RS08365, GBAA_RS12700, GBAA_RS18640
Mostly uncharacterized, incl. Electron transport chain, and Acetoin catabolic process: kbaA, GBAA_RS02255, GBAA_RS02850, GBAA_RS02895, GBAA_RS04670, GBAA_RS05325, GBAA_RS05985, GBAA_RS06090, GBAA_RS06925, GBAA_RS06945, GBAA_RS06950, resB, resC, fer, GBAA_RS07755, GBAA_RS07760, GBAA_RS07825, qcrA, qcrB, qcrC, ypeQ, GBAA_RS13360, GBAA_RS16280, GBAA_RS16285, GBAA_RS18085, ccdC, GBAA_RS18970, ymfK, ylbF, GBAA_RS20145, ctaG, GBAA_RS20200, GBAA_RS20205, GBAA_RS20230, GBAA_RS20785, GBAA_RS20940, yqzF, GBAA_RS21720, cccA, yqzM, acuA, acuB, acuC, GBAA_RS24490, GBAA_RS25025, yuiB, GBAA_RS25235, GBAA_RS25340, GBAA_RS25345, GBAA_RS25350, GBAA_RS25360, GBAA_RS25390, cccB, GBAA_RS26725, GBAA_RS26730, GBAA_RS27190, GBAA_RS27430
Mostly uncharacterized, incl. Acetoin catabolic process, and Heme binding: kbaA, GBAA_RS02850, GBAA_RS02895, GBAA_RS04670, GBAA_RS05325, resB, resC, fer, GBAA_RS07755, GBAA_RS07760, GBAA_RS07825, qcrA, qcrB, qcrC, GBAA_RS16280, GBAA_RS16285, GBAA_RS18085, ccdC, GBAA_RS18970, ymfK, ylbF, GBAA_RS20145, ctaG, GBAA_RS20200, GBAA_RS20205, GBAA_RS20230, GBAA_RS20940, yqzF, GBAA_RS21720, cccA, acuA, acuB, acuC, GBAA_RS24490, GBAA_RS25025, yuiB, GBAA_RS25235, GBAA_RS25340, GBAA_RS25345, GBAA_RS25350, GBAA_RS25360, cccB
Mixed, incl. Acetoin catabolic process, and Heme binding: kbaA, GBAA_RS02850, GBAA_RS02895, GBAA_RS04670, GBAA_RS05325, resB, resC, fer, GBAA_RS07755, GBAA_RS07760, GBAA_RS07825, qcrA, qcrB, qcrC, GBAA_RS16280, GBAA_RS16285, GBAA_RS18085, GBAA_RS18970, ylbF, GBAA_RS20145, ctaG, GBAA_RS20200, GBAA_RS20205, GBAA_RS20230, GBAA_RS20940, yqzF, GBAA_RS21720, cccA, acuA, acuB, acuC, GBAA_RS24490, GBAA_RS25025, yuiB, GBAA_RS25235, cccB
Mixed, incl. Heme binding, and YugN-like family: kbaA, GBAA_RS02895, GBAA_RS05325, resB, resC, GBAA_RS07755, GBAA_RS07760, GBAA_RS07825, qcrA, qcrB, qcrC, GBAA_RS18085, GBAA_RS20145, ctaG, GBAA_RS20205, GBAA_RS20230, GBAA_RS20940, yqzF, GBAA_RS21720, cccA, GBAA_RS24490, GBAA_RS25025, yuiB, cccB
Mostly uncharacterized, incl. Cytochrome complex assembly, and YugN-like family: kbaA, GBAA_RS02895, resB, resC, GBAA_RS07825, qcrA, qcrB, qcrC, GBAA_RS18085, GBAA_RS20145, ctaG, GBAA_RS20230, yqzF, GBAA_RS21720, cccA, yuiB
Mixed, incl. YugN-like family, and Integral component of plasma membrane: GBAA_RS02895, GBAA_RS18085, GBAA_RS20145, GBAA_RS21720, yuiB
Mixed, incl. Rieske [2Fe-2S] domain, and Cytochrome c oxidase caa3 assembly factor (Caa3_CtaG): qcrA, qcrB, qcrC, ctaG, cccA
Aminoacyl-tRNA biosynthesis: serS, metS, lysS, gltX, gatC, gatA, gatB, proS1, trpS, GBAA_RS09600, GBAA_RS10335, argS1, ileS1, aspS1, thrS1, GBAA_RS12835, hisS1, GBAA_RS16605, GBAA_RS17915, proS2, ileS2, alaS, aspS2, hisS2, valS, asnS, pheT, pheS, thrS2, tyrS1, leuS, metG2, tyrS2, prfB
YheA/YmcA-like domain superfamily, and Fusaric acid resistance protein family: GBAA_RS02850, fer, GBAA_RS18970, ylbF, GBAA_RS20200
tRNA aminoacylation: serS, metS, lysS, proS1, argS1, ileS1, aspS1, thrS1, hisS1, GBAA_RS17915, proS2, ileS2, alaS, aspS2, hisS2, valS, pheT, pheS, thrS2, tyrS1, leuS, metG2, tyrS2, prfB
Mixed, incl. CcdC protein, and SAV0927-like: ccdC, ymfK, GBAA_RS25340, GBAA_RS25345, GBAA_RS25350, GBAA_RS25360
tRNA aminoacylation: metS, proS1, argS1, ileS1, aspS1, hisS1, GBAA_RS17915, proS2, ileS2, alaS, aspS2, hisS2, valS, pheT, pheS, tyrS1, leuS, metG2, tyrS2
Mostly uncharacterized, incl. Protein of unknown function DUF2187, and Protein of unknown function DUF1450: GBAA_RS02255, GBAA_RS05985, GBAA_RS06090, GBAA_RS06925, GBAA_RS06945, GBAA_RS06950, ypeQ, GBAA_RS20785, yqzM, GBAA_RS27190, GBAA_RS27430
Mixed, incl. Protein of unknown function DUF2187, and SIS domain superfamily: GBAA_RS05985, GBAA_RS06090, GBAA_RS06925, ypeQ, GBAA_RS27190
Aminoacyl-tRNA synthetase: metS, proS1, argS1, ileS1, aspS1, proS2, ileS2, pheT, pheS, tyrS1, leuS, metG2, tyrS2
Domain of Unknown Function (DUF1540), and Protein-disulfide reductase activity: scrR, GBAA_RS04175, GBAA_RS04180, bdbC1, GBAA_RS04195
Methionyl/Leucyl tRNA synthetase, and Arginine-tRNA ligase: metS, argS1, ileS1, leuS, metG2
Mixed, incl. Oxidoreduction-driven active transmembrane transporter activity, and Peptidase M16, C-terminal: GBAA_RS00115, GBAA_RS02040, qoxD, qoxC, qoxB, qoxA, GBAA_RS04420, GBAA_RS09320, GBAA_RS10165, GBAA_RS11170, GBAA_RS18700, yfmH, yfmF, GBAA_RS19145, ctaF, ctaE, ctaD, ctaC, ctaB, ctaA, GBAA_RS21805, GBAA_RS25565, nuoN, nuoM, nuoL, nuoK, nuoJ, nuoI, nuoH, nuoD, GBAA_RS26995, nuoB, nuoA, GBAA_RS27475, GBAA_RS27480
Oxidoreduction-driven active transmembrane transporter activity, and Peptidase M16, C-terminal: GBAA_RS00115, GBAA_RS02040, qoxD, qoxC, qoxB, qoxA, GBAA_RS04420, GBAA_RS10165, yfmH, yfmF, GBAA_RS19145, ctaF, ctaE, ctaD, ctaC, ctaB, ctaA, nuoN, nuoM, nuoL, nuoK, nuoJ, nuoI, nuoH, nuoD, GBAA_RS26995, nuoB, nuoA
Quinone binding, and Peptidase M16, C-terminal: GBAA_RS00115, GBAA_RS02040, GBAA_RS04420, GBAA_RS10165, yfmH, yfmF, GBAA_RS19145, nuoN, nuoM, nuoL, nuoK, nuoJ, nuoI, nuoH, nuoD, GBAA_RS26995, nuoB, nuoA
Quinone binding: nuoN, nuoM, nuoK, nuoH, nuoD, GBAA_RS26995, nuoB, nuoA
Peptidase M16, C-terminal, and Rieske [2Fe-2S] domain: GBAA_RS02040, GBAA_RS04420, GBAA_RS10165, yfmH, yfmF, GBAA_RS19145
Cytochrome-c oxidase activity: qoxD, qoxC, qoxB, qoxA, ctaF, ctaE, ctaD, ctaC
Mixed, incl. Thylakoid, and Protein carboxylation: GBAA_RS10805, GBAA_RS10810, GBAA_RS10820, GBAA_RS10830, GBAA_RS10835
Mostly uncharacterized, incl. Esterase-like, and Bacteriocin immunity: GBAA_RS03400, GBAA_RS03405, cls1, GBAA_0626, GBAA_RS03420, exsF, GBAA_RS06370, GBAA_RS06375, GBAA_RS06380, GBAA_RS06385, GBAA_RS06390
Mixed, incl. Esterase-like, and Bacteriocin immunity: GBAA_RS06370, GBAA_RS06375, GBAA_RS06380, GBAA_RS06385, GBAA_RS06390
Mixed, incl. Von Willebrand factor, type A, and Cardiolipin synthase, Firmicutes-type: GBAA_RS03400, GBAA_RS03405, cls1, GBAA_0626, GBAA_RS03420
Mixed, incl. Glycoside metabolic process, and Disulphide isomerase: tadA, GBAA_RS07690, GBAA_RS07870, GBAA_RS07880, mgsA, bshB1, bshA, cca, birA, csaA, GBAA_RS10300, GBAA_RS10815, GBAA_RS13330, GBAA_RS13335, GBAA_RS13340, GBAA_RS13430, bshB2, GBAA_RS17165, bshB2-2, bshC, GBAA_RS21265
Mixed, incl. Glycoside metabolic process, and Disulphide isomerase: tadA, GBAA_RS07690, GBAA_RS07870, GBAA_RS07880, mgsA, bshB1, bshA, cca, birA, GBAA_RS10815, GBAA_RS13430, bshB2, GBAA_RS17165, bshB2-2, bshC, GBAA_RS21265
Bacillithiol metabolic process, and RNA adenylyltransferase activity: GBAA_RS07880, mgsA, bshB1, bshA, cca
Mixed, incl. Disulphide isomerase, and Bacillithiol biosynthesis deacetylase BshB2: GBAA_RS07690, GBAA_RS10815, GBAA_RS13430, bshB2-2, bshC, GBAA_RS21265
Ubiquinone and other terpenoid-quinone biosynthesis, and Cytochrome complex: menG, cydA1, cydB1, cydD, cydC, GBAA_RS09730, menA, GBAA_RS20355, cydA2, cydB2, menC, menE-2, menB, menH, menD, menF, menA-2, GBAA_RS25120, GBAA_RS25160, GBAA_RS25170, GBAA_RS25175, GBAA_RS25910, GBAA_RS25915, cydA3, GBAA_RS26625
Cytochrome complex, and Type 1 protein exporter: cydA1, cydB1, cydD, cydC, GBAA_RS20355, cydA2, cydB2, GBAA_RS25910, GBAA_RS25915, cydA3, GBAA_RS26625
Cytochrome complex, and Oligopeptide transport: cydA1, cydB1, cydD, cydC, cydA2, cydB2
Menaquinone biosynthesis: menC, menE-2, menB, menH, menD, menF
Mixed, incl. Bacterial PH domain, and Transcription regulator QacR, C-terminal: GBAA_RS29655, GBAA_RS05525, GBAA_RS32130, GBAA_RS05535, GBAA_RS05580, GBAA_RS05585, GBAA_RS05590
Histidine-tRNA ligase, and Alanyl-tRNA synthetase, class IIc, core domain: hisS1, GBAA_RS17915, alaS, aspS2, hisS2, valS
Mixed, incl. Thiamine-binding protein, and Phosphate transport system permease protein 1: GBAA_RS25240, GBAA_5174, GBAA_RS25250, GBAA_RS25255, GBAA_RS25640, GBAA_RS25645
Mostly uncharacterized, incl. SR1 protein, and Bactofilin A/B: GBAA_RS02025, GBAA_RS03880, GBAA_RS04570, GBAA_RS04575, GBAA_RS05390, GBAA_RS05565, GBAA_RS06460, GBAA_RS07440, GBAA_RS07445, GBAA_RS07450, GBAA_RS08100, GBAA_RS08105, GBAA_RS08110, GBAA_RS08115, fsR, GBAA_RS09190, GBAA_RS09195, GBAA_RS13275, GBAA_RS13900, GBAA_RS14170, GBAA_RS14175, GBAA_RS14180, GBAA_RS14185, GBAA_RS14190, GBAA_RS14665, GBAA_RS17315, GBAA_RS19510, GBAA_RS19515, GBAA_RS19520, GBAA_RS19525, GBAA_RS20210, GBAA_RS20215, GBAA_RS20225, GBAA_RS20250, GBAA_RS20255, GBAA_RS20275, GBAA_RS20280, GBAA_RS20285, GBAA_RS20290, GBAA_RS20295, GBAA_RS24400, GBAA_RS32460, GBAA_RS24415, GBAA_RS25125, GBAA_RS25135, GBAA_RS25755, GBAA_RS27015, GBAA_RS27020, GBAA_RS27745, GBAA_RS27750
